One subsystem of EMBL GEMs Desulfobacterium autotrophicum HRM2, a genome-scale metabolic model of Desulfobacterium autotrophicum HRM2: 3 reactions and 6 genes.
The model file names no subsystems; reactions are grouped by the subsystem or pathway that their identifiers have in BiGG, VMH, KEGG or MetaCyc, so a group may be only a fragment of its pathway.

- Crotonoyl-CoA + H+ + NADH -> Butanoyl-CoA + NAD+ in the cytosol. Acyl-CoA dehydrogenase (butanoyl-CoA) (EC 1.3.99.2), encoded by WP_015902902.1 or WP_015902974.1.
- H+ + Trans-Hex-2-enoyl-CoA + NADH -> Hexanoyl-CoA (n-C6:0CoA) + NAD+ in the cytosol. Acyl-CoA dehydrogenase (hexanoyl-CoA) (EC 1.3.1.44), encoded by WP_015902974.1.
- ATP + CoA + Tetradecanoate (n-C14:0) -> AMP + Diphosphate + Tetradecanoyl-CoA (n-C14:0CoA) in the cytosol. Fatty acid  CoA ligase  tetradecanoate, encoded by WP_015902901.1 or WP_015903264.1 or WP_015903921.1 or WP_049770476.1.

Genes: WP_015902902.1, WP_015902974.1, WP_015902901.1, WP_015903264.1, WP_015903921.1, WP_049770476.1

Subsystem: Fatty Acid Degradation